Flavobacterium_frigidarium_S26_bc22_testmultiplegenomes (TheMEMOLab/SalmonMicrobialGenomeAtlas_SMGA): Propanoate metabolism
Organism: Flavobacterium frigidarium
5 reactions and 8 genes.
The model file names no subsystems; reactions are grouped by the subsystem or pathway that their identifiers have in BiGG, VMH, KEGG or MetaCyc, so a group may be only a fragment of its pathway.

- CoA + Propinol adenylate -> H+ + AMP + Propanoyl-CoA in the cytosol. Propionyladenylate CoA propionyltransferase (EC 6.2.1.1, 6.2.1.17), encoded by Flavobacterium_frigidarium_S26_bc22__testmultiplegenomes.RAST.CDS.1298 or Flavobacterium_frigidarium_S26_bc22__testmultiplegenomes.RAST.CDS.1299 or Flavobacterium_frigidarium_S26_bc22__testmultiplegenomes.RAST.CDS.3239.
- Phosphate + Propanoyl-CoA <-> CoA + Propanoyl phosphate in the cytosol. propanoyl CoA phosphate propanoyltransferase (EC 2.3.1.-, 2.3.1.222, 2.3.1.8), encoded by Flavobacterium_frigidarium_S26_bc22__testmultiplegenomes.RAST.CDS.2816 or Flavobacterium_frigidarium_S26_bc22__testmultiplegenomes.RAST.CDS.2817.
- Dihydroxyacetone phosphate -> Phosphate + Methylglyoxal in the cytosol. glycerone phosphate phosphate lyase methylglyoxal forming (EC 4.2.3.3), encoded by Flavobacterium_frigidarium_S26_bc22__testmultiplegenomes.RAST.CDS.411.
- H+ + NADPH + Methylglyoxal <-> NADP+ + Acetol cytosol in the cytosol. R02528 (EC 1.1.1.-), encoded by Flavobacterium_frigidarium_S26_bc22__testmultiplegenomes.RAST.CDS.1810.
- H+ + NADH + Propanal <-> NAD+ + 1-Propanol in the cytosol. Propane 1 3 diol NAD plus 1 oxidoreductase (EC 1.1.1.1, 1.1.1.202), encoded by Flavobacterium_frigidarium_S26_bc22__testmultiplegenomes.RAST.CDS.1261.

Genes: Flavobacterium_frigidarium_S26_bc22__testmultiplegenomes.RAST.CDS.2816, Flavobacterium_frigidarium_S26_bc22__testmultiplegenomes.RAST.CDS.2817, Flavobacterium_frigidarium_S26_bc22__testmultiplegenomes.RAST.CDS.1298, Flavobacterium_frigidarium_S26_bc22__testmultiplegenomes.RAST.CDS.1299, Flavobacterium_frigidarium_S26_bc22__testmultiplegenomes.RAST.CDS.3239, Flavobacterium_frigidarium_S26_bc22__testmultiplegenomes.RAST.CDS.411, Flavobacterium_frigidarium_S26_bc22__testmultiplegenomes.RAST.CDS.1261, Flavobacterium_frigidarium_S26_bc22__testmultiplegenomes.RAST.CDS.1810